A KEGG organism pathway
Organism: Methylocystis heyeri (Prokaryotes > Bacteria > Alphaproteobacteria > Methylocystis)
Derived from the reference map by orthology, which does not show that the pathway is active here.
Only part of this genome's gene assignments is listed here.

## Reactions
  Geranylgeranyl diphosphate => Prephytoene diphosphate. 2 Geranylgeranyl diphosphate <=> Diphosphate + Prephytoene diphosphate (R02065, EC 2.5.1.32). Catalysed by 15-cis-phytoene synthase: H2LOC_000035.
  Prephytoene diphosphate => 15-cis-Phytoene. Prephytoene diphosphate <=> Diphosphate + 15-cis-Phytoene (R04218, EC 2.5.1.32). Catalysed by 15-cis-phytoene synthase: H2LOC_000035.
  3,4-Dehydrorhodopin => Anhydrorhodovibrin. 3,4-Dehydrorhodopin + S-Adenosyl-L-methionine <=> Anhydrorhodovibrin + S-Adenosyl-L-homocysteine (R07521, EC 2.1.1.210). Catalysed by demethylspheroidene O-methyltransferase: H2LOC_006870.
  Hydroxyspirilloxanthin => Spirilloxanthin. Hydroxyspirilloxanthin + S-Adenosyl-L-methionine <=> Spirilloxanthin + S-Adenosyl-L-homocysteine (R07524, EC 2.1.1.210). Catalysed by demethylspheroidene O-methyltransferase: H2LOC_006870.
  1'-Hydroxy-1',2'-dihydro-beta,psi-caroten-4'-one => Thiothece-474. 1'-Hydroxy-1',2'-dihydro-beta,psi-caroten-4'-one + S-Adenosyl-L-methionine <=> Thiothece-474 + S-Adenosyl-L-homocysteine (R12753, EC 2.1.1.210). Catalysed by demethylspheroidene O-methyltransferase: H2LOC_006870.
  Prephytoene diphosphate => 15-cis-Phytoene. Prephytoene diphosphate <=> all-trans-Phytoene + Diphosphate (R07270, EC 2.5.1.32). Catalysed by 15-cis-phytoene synthase: H2LOC_000035.
  Chloroxanthin => 3,4-Dihydrospheroidene. Chloroxanthin + S-Adenosyl-L-methionine <=> 3,4-Dihydrospheroidene + S-Adenosyl-L-homocysteine (R07533, EC 2.1.1.210). Catalysed by demethylspheroidene O-methyltransferase: H2LOC_006870.
  Demethylspheroidene => Spheroidene. Demethylspheroidene + S-Adenosyl-L-methionine <=> Spheroidene + S-Adenosyl-L-homocysteine (R07535, EC 2.1.1.210). Catalysed by demethylspheroidene O-methyltransferase: H2LOC_006870.
  1-Hydroxy-1,2-dihydrolycopene => 3,4-Dihydroanhydrorhodovibrin. 1-Hydroxy-1,2-dihydrolycopene + S-Adenosyl-L-methionine <=> 3,4-Dihydroanhydrorhodovibrin + S-Adenosyl-L-homocysteine (R07527, EC 2.1.1.210). Catalysed by demethylspheroidene O-methyltransferase: H2LOC_006870.
  3',4'-Dihydrorhodovibrin => 3,4,3',4'-Tetrahydrospirilloxanthin. 3',4'-Dihydrorhodovibrin + S-Adenosyl-L-methionine <=> 3,4,3',4'-Tetrahydrospirilloxanthin + S-Adenosyl-L-homocysteine (R07529, EC 2.1.1.210). Catalysed by demethylspheroidene O-methyltransferase: H2LOC_006870.

Name of this pathway: Carotenoid biosynthesis - Methylocystis heyeri
KEGG pathway mhey00906
Class: Metabolism > Metabolism of terpenoids and polyketides
